# Folate biosynthesis - Opisthocomus hoazin (hoatzin)
KEGG pathway oha00790
Organism: Opisthocomus hoazin (hoatzin) (Eukaryotes > Animals > Birds > other Neoaves)
Projected from a reference pathway through KEGG orthologs, so not all of it need apply to this organism.
Class: Metabolism > Metabolism of cofactors and vitamins

Molybdenum cofactor biosynthesis, GTP => molybdenum cofactor (module M00880, complete in this genome)
1) GTP => (8S)-3',8-Cyclo-7,8-dihydroguanosine 5'-triphosphate. GTP + S-Adenosyl-L-methionine + Reduced acceptor <=> (8S)-3',8-Cyclo-7,8-dihydroguanosine 5'-triphosphate + 5'-Deoxyadenosine + L-Methionine + Acceptor (R09394, EC 4.1.99.22). Catalysed by GTP 3',8-cyclase / cyclic pyranopterin monophosphate synthase: MOCS1 (104326669).
2) (8S)-3',8-Cyclo-7,8-dihydroguanosine 5'-triphosphate => Precursor Z. (8S)-3',8-Cyclo-7,8-dihydroguanosine 5'-triphosphate + H2O <=> Precursor Z + Diphosphate (R11372, EC 4.6.1.17). Catalysed by GTP 3',8-cyclase / cyclic pyranopterin monophosphate synthase: MOCS1.
3) Precursor Z => Molybdopterin. Precursor Z + 2 Thiocarboxy-[sulfur-carrier protein] <=> Molybdopterin + 2 Sulfur-carrier protein (R09395, EC 2.8.1.12). Catalysed by molybdopterin synthase catalytic subunit: MOCS2 (104337702).
4) Molybdopterin => Adenylated molybdopterin. ATP + Molybdopterin <=> Diphosphate + Adenylated molybdopterin (R09726, EC 2.7.7.75). Catalysed by gephyrin: GPHN (104326971).
5) Adenylated molybdopterin => Molybdoenzyme molybdenum cofactor. Adenylated molybdopterin + Molybdate <=> Molybdoenzyme molybdenum cofactor + AMP + H2O (R09735, EC 2.10.1.1). Catalysed by gephyrin: GPHN.

Further reactions
  7,8-Dihydroneopterin 3'-triphosphate => 7,8-Dihydroneopterin. 7,8-Dihydroneopterin 3'-triphosphate + 3 H2O <=> 7,8-Dihydroneopterin + 3 Orthophosphate (R04620, EC 3.1.3.1). Catalysed by alkaline phosphatase: 104326466, 104326467.
  Dihydrofolate <=> Tetrahydrofolate. Tetrahydrofolate + NAD+ <=> Dihydrofolate + NADH + H+ (R00936, EC 1.5.1.3). Catalysed by dihydrofolate reductase: DHFR (104329746).
  Dihydrofolate <=> Tetrahydrofolate. Tetrahydrofolate + NADP+ <=> Dihydrofolate + NADPH + H+ (R00939, EC 1.5.1.3). Catalysed by dihydrofolate reductase: DHFR.
  7,8-Dihydroneopterin 3'-triphosphate => 6-Carboxy-5,6,7,8-tetrahydropterin. 7,8-Dihydroneopterin 3'-triphosphate + H2O <=> 6-Carboxy-5,6,7,8-tetrahydropterin + Acetaldehyde + Triphosphate (R09959, EC 4.1.2.50). Catalysed by 6-pyruvoyltetrahydropterin/6-carboxytetrahydropterin synthase: PTS (104338599).
  7,8-Dihydroneopterin 3'-triphosphate => 6-Pyruvoyltetrahydropterin. 7,8-Dihydroneopterin 3'-triphosphate <=> 6-Pyruvoyltetrahydropterin + Triphosphate (R04286, EC 4.2.3.12). Catalysed by 6-pyruvoyltetrahydropterin/6-carboxytetrahydropterin synthase: PTS.
  6-Pyruvoyltetrahydropterin => Tetrahydrobiopterin. Tetrahydrobiopterin + 2 NADP+ <=> 6-Pyruvoyltetrahydropterin + 2 NADPH + 2 H+ (R08208, EC 1.1.1.153). Catalysed by sepiapterin reductase: SPR (104337881).
  Dihydrofolate <=> Folate. Dihydrofolate + NAD+ <=> Folate + NADH + H+ (R02235, EC 1.5.1.3). Catalysed by dihydrofolate reductase: DHFR.
  Folate => Tetrahydrofolate. Tetrahydrofolate + 2 NAD+ <=> Folate + 2 NADH + 2 H+ (R00937, EC 1.5.1.3). Catalysed by dihydrofolate reductase: DHFR.
  Folate => Tetrahydrofolate. Tetrahydrofolate + 2 NADP+ <=> Folate + 2 NADPH + 2 H+ (R00940, EC 1.5.1.3). Catalysed by dihydrofolate reductase: DHFR.
  Dihydrofolate <=> Folate. Dihydrofolate + NADP+ <=> Folate + NADPH + H+ (R02236, EC 1.5.1.3). Catalysed by dihydrofolate reductase: DHFR.
  6-Pyruvoyltetrahydropterin => 6-Lactoyl-5,6,7,8-tetrahydropterin. 6-Lactoyl-5,6,7,8-tetrahydropterin + NADP+ <=> 6-Pyruvoyltetrahydropterin + NADPH + H+ (R04285, EC 1.1.1.184, 1.1.1.21). Catalysed by aldehyde reductase: 104337123, 104337134, 104337135, 104337136; carbonyl reductase 1: 104327721.
  6-Lactoyl-5,6,7,8-tetrahydropterin => Tetrahydrobiopterin. Tetrahydrobiopterin + NADP+ <=> 6-Lactoyl-5,6,7,8-tetrahydropterin + NADPH + H+ (R01813, EC 1.1.1.153). Catalysed by sepiapterin reductase: SPR.
  Tetrahydrobiopterin => 4a-Hydroxytetrahydrobiopterin. L-Phenylalanine + Tetrahydrobiopterin + Oxygen <=> L-Tyrosine + 4a-Hydroxytetrahydrobiopterin (R07211, EC 1.14.16.1). Catalysed by phenylalanine-4-hydroxylase: PAH (104338272).
  4a-Hydroxytetrahydrobiopterin => Dihydrobiopterin. 4a-Hydroxytetrahydrobiopterin <=> Dihydrobiopterin + H2O (R04734, EC 4.2.1.96). Catalysed by 4a-hydroxytetrahydrobiopterin dehydratase: PCBD1 (104329803), PCBD2 (104338057).
  Dihydrobiopterin <=> Tetrahydrobiopterin. Dihydrobiopterin + NADH + H+ <=> Tetrahydrobiopterin + NAD+ (R01793, EC 1.5.1.34). Catalysed by dihydropteridine reductase: QDPR (104329256).
  Tetrahydrobiopterin => 4a-Hydroxytetrahydrobiopterin. L-Tyrosine + Tetrahydrobiopterin + Oxygen <=> 3,4-Dihydroxy-L-phenylalanine + 4a-Hydroxytetrahydrobiopterin (R07212, EC 1.14.16.2). Catalysed by tyrosine 3-monooxygenase: TH (104330119), 104338293.
  Tetrahydrobiopterin => 4a-Hydroxytetrahydrobiopterin. L-Tryptophan + Tetrahydrobiopterin + Oxygen <=> 5-Hydroxy-L-tryptophan + 4a-Hydroxytetrahydrobiopterin (R07213, EC 1.14.16.4). Catalysed by tryptophan 5-monooxygenase: TPH2 (104326797), TPH1 (104330103).
  Dihydrobiopterin <=> Tetrahydrobiopterin. Dihydrobiopterin + NADPH + H+ <=> Tetrahydrobiopterin + NADP+ (R01794, EC 1.5.1.34). Catalysed by dihydropteridine reductase: QDPR.
  7,8-Dihydrobiopterin => Tetrahydrobiopterin. Tetrahydrobiopterin + NADP+ <=> 7,8-Dihydrobiopterin + NADPH + H+ (R11765, EC 1.5.1.3). Catalysed by dihydrofolate reductase: DHFR.
  Sepiapterin => 7,8-Dihydrobiopterin. 7,8-Dihydrobiopterin + NADP+ <=> Sepiapterin + NADPH + H+ (R02975, EC 1.1.1.153, 1.1.1.184). Catalysed by sepiapterin reductase: SPR; carbonyl reductase 1: 104327721.
  6-Pyruvoyltetrahydropterin => 6-(1'-Hydroxy-2'-oxopropyl)-tetrahydropterin. 6-(1'-Hydroxy-2'-oxopropyl)-tetrahydropterin + NADP+ <=> 6-Pyruvoyltetrahydropterin + NADPH + H+ (R11763, EC 1.1.1.153). Catalysed by sepiapterin reductase: SPR.
  6-(1'-Hydroxy-2'-oxopropyl)-tetrahydropterin => Tetrahydrobiopterin. Tetrahydrobiopterin + NADP+ <=> 6-(1'-Hydroxy-2'-oxopropyl)-tetrahydropterin + NADPH + H+ (R11764, EC 1.1.1.21). Catalysed by aldehyde reductase: 104337123, 104337134, 104337135, 104337136.
  Molybdoenzyme molybdenum cofactor => Thio-molybdenum cofactor. Molybdoenzyme molybdenum cofactor + L-Cysteine + Reduced acceptor + H+ <=> Thio-molybdenum cofactor + L-Alanine + H2O + Acceptor (R11583, EC 2.8.1.9). Catalysed by molybdenum cofactor sulfurtransferase: MOCOS (104338177).
  THF-polyglutamate => Tetrahydrofolate. THF-polyglutamate + (n-1) H2O <=> Tetrahydrofolate + (n-1) L-Glutamate (R04242, EC 3.4.19.9). Catalysed by gamma-glutamyl hydrolase: GGH (104332333).

Modules complete in this genome
  Molybdenum cofactor biosynthesis, GTP => molybdenum cofactor (M00880)
